Clusters of the STRING functional association network
Organism: Xenopus tropicalis
Each line gives the genes, then the name.

csnk2b, csnk2a1-2, csnk2a2, LOC734029, fundc1 -> Mixed, incl. Protein kinase CK2 complex, and Regulation of protein serine/threonine phosphatase activity
wdr55, anp32a, dffb, F6T8C8_XENTR, cidea, cidec -> Olfactory Signaling Pathway, and CIDE-N domain
cnfn.1, dnase2b, dnase1l2, LOC100497175, dnase1l3, pla2g1bl, dnase2 -> Deoxyribonuclease I, and Deoxyribonuclease II
lactb2, tpst1, bco2, asphd2, haghl, sez6l2, amer2, ENSXETP00000005439, LOC100490530, foxp1, LOC100495131, grhpr.2, LOC100491202, LOC101734069, ccdc60, tpst2, glod4, SRRD, ammecr1, abcb9, arhgef39, LOC100489490, fam50a, tex2.1-2, cela2a-2, arhgap36, rnls, c1orf159, LOC100145470, gatd3a, myo9b, c8orf33, EGFL6, uts2b, Frmpd2, arhgef9, ENSXETP00000044476, uts2rl, uts2r, Vwde, Ptpn22, SEZ6, LOC101733835, tox, mknk1 -> Mostly uncharacterized, incl. Urotensin II, and Peptidyl-tyrosine sulfation
tpst1, bco2, asphd2, sez6l2, amer2, ENSXETP00000005439, foxp1, LOC100495131, grhpr.2, ccdc60, tpst2, glod4, SRRD, ammecr1, abcb9, arhgef39, LOC100489490, tex2.1-2, cela2a-2, arhgap36, rnls, c1orf159, LOC100145470, myo9b, uts2b, Frmpd2, arhgef9, ENSXETP00000044476, uts2rl, uts2r, Vwde, Ptpn22, SEZ6 -> Mostly uncharacterized, incl. Urotensin II, and Peptidyl-tyrosine sulfation
tpst1, bco2, asphd2, sez6l2, foxp1, LOC100495131, grhpr.2, ccdc60, tpst2, glod4, SRRD, ammecr1, LOC100489490, c1orf159, myo9b, uts2b, Frmpd2, uts2rl, uts2r, Vwde, Ptpn22, SEZ6 -> Mostly uncharacterized, incl. Urotensin II, and Peptidyl-tyrosine sulfation
bco2, LOC100495131, grhpr.2, ccdc60, glod4, ammecr1, c1orf159, myo9b, uts2b, Frmpd2, uts2rl, uts2r, Vwde, Ptpn22 -> Mixed, incl. Urotensin II, and Urotensin II receptor
bco2, ccdc60, glod4, ammecr1, myo9b -> Mixed, incl. Lycopene metabolic process, and AMMECR1
LOC100495131, grhpr.2, c1orf159, uts2b, uts2rl, uts2r, Vwde -> Mixed, incl. Urotensin II, and Urotensin II receptor
tpst1, asphd2, sez6l2, foxp1, tpst2, SRRD, LOC100489490, SEZ6 -> Mixed, incl. Peptidyl-tyrosine sulfation, and Synapse maturation
amer2, abcb9, arhgef39, tex2.1-2, cela2a-2, arhgap36, rnls, LOC100145470, arhgef9, ENSXETP00000044476 -> Mixed, incl. WTX protein, and Nuclear transport factor 2 domain
arhgef39, cela2a-2, arhgap36, rnls, ENSXETP00000044476 -> Mixed, incl. Nuclear transport factor 2 domain, and NADH binding
amer2, abcb9, tex2.1-2, LOC100145470, arhgef9 -> WTX protein, and Regulation of postsynaptic specialization assembly
lactb2, haghl, LOC100490530, LOC100491202, LOC101734069, fam50a, gatd3a, c8orf33, EGFL6, LOC101733835, tox, mknk1 -> Mixed, incl. Metallo-beta-lactamase superfamily, and DJ-1/PfpI family
lactb2, haghl, fam50a, c8orf33, LOC101733835 -> Mixed, incl. Hydroxyacylglutathione hydrolase C-terminus, and Metallo-beta-lactamase
LOC100490530, LOC100491202, LOC101734069, gatd3a, EGFL6 -> Mixed, incl. DJ-1/PfpI family, and MAM domain, meprin/A5/mu
fam167a, CCDC57, CSPP1, xkr9, HEPACAM2, tmem63a, xkr5, xkr6, xkr4, tmem68, fam110b, nsmaf, LOC101733444 -> Mixed, incl. XK-related protein, and AT hook, DNA-binding motif
CSPP1, xkr9, HEPACAM2, xkr4, tmem68, fam110b, nsmaf, LOC101733444 -> Mixed, incl. XK-related protein, and AT hook, DNA-binding motif
fam167a, CCDC57, tmem63a, xkr5, xkr6 -> Phosphatidylserine exposure on apoptotic cell surface, and Late exocytosis, associated with Golgi transport
LOC100490493, hsp90ab1, sugt1, MLKL, ripk3, hsp90aa1.1, hsp90aa1.2 -> Mixed, incl. Hsp90 protein, and SGS domain
pex26, LOC100492494, ABCD1, peli1, cpo.1, PEX12, mpv17l2, pex3, pex2, pex11b, pex14, angptl5-2, pex11g, pex1, npffr2, epb41l3, abcd2, TMEM135, pex5, LOC100492325, gmeb1, pex19, slc25a17, pex16, LOC100497159, peli2, pxmp2, mpv17l, trafd1, pxmp4, znf341, pex10, IRAK1BP1, tysnd1, pex13, cldn10, abcd3, pex7, pex11a, fam185a -> Peroxisome organization, and Mpv17 / PMP22 family
pex26, LOC100492494, ABCD1, cpo.1, PEX12, mpv17l2, pex3, pex2, pex11b, pex14, pex11g, pex1, npffr2, abcd2, TMEM135, pex5, LOC100492325, pex19, slc25a17, pex16, LOC100497159, pxmp2, mpv17l, pxmp4, pex10, pex13, abcd3, pex7, pex11a, fam185a -> Peroxisome organization, and Mpv17 / PMP22 family
pex26, ABCD1, cpo.1, PEX12, pex3, pex2, pex11b, pex14, pex11g, pex1, npffr2, abcd2, pex5, pex19, slc25a17, pex16, pex10, pex13, abcd3, pex7, pex11a, fam185a -> Peroxisome organization
PEX12, pex3, pex2, pex11b, pex14, pex11g, pex1, npffr2, pex5, pex19, pex16, pex10, pex13, pex7, pex11a, fam185a -> Peroxisome organization
PEX12, pex3, pex2, pex14, pex1, npffr2, pex5, pex19, pex10, pex13, pex7 -> Protein targeting to peroxisome
PEX12, pex3, pex2, pex19, pex10 -> Pex2 / Pex12 amino terminal region, and Protein import into peroxisome membrane
mpv17l2, TMEM135, LOC100497159, pxmp2, mpv17l, pxmp4 -> Mpv17 / PMP22 family , and Tim17/Tim22/Tim23/Pmp24 family
peli1, angptl5-2, gmeb1, peli2, trafd1, znf341, IRAK1BP1, tysnd1 -> Mixed, incl. Pellino, and SAND domain
gzf1, nt5dc3, art1, slc35d3, LOC101735083, trim29, kiz, syt17, CLEC19A, btn2a2, Znf84-like, agxt-2, acox1-2, mpp2, SLC9A5, kdm3b, LOC101733834, ENSXETP00000040375, pik3r5-2, zfand6, c5orf63, dusp13, scn2a -> Mixed, incl. Peroxisomal protein import, and 5 nucleotidase family
gzf1, nt5dc3, slc35d3, LOC101735083, trim29, kiz, syt17, CLEC19A, agxt-2, acox1-2, mpp2, SLC9A5, LOC101733834, zfand6, c5orf63, dusp13, scn2a -> Mixed, incl. Peroxisomal protein import, and 5 nucleotidase family
gzf1, slc35d3, trim29, kiz, agxt-2, acox1-2, mpp2, SLC9A5, zfand6, dusp13, scn2a -> Peroxisomal protein import, and Transforming protein C-ets
gzf1, kiz, agxt-2, acox1-2, mpp2, dusp13 -> Peroxisomal protein import, and Transforming protein C-ets
slc35d3, trim29, SLC9A5, zfand6, scn2a -> Peroxisomal protein import, and Cytoplasmic domain of voltage-gated Na+ ion channel
nt5dc3, LOC101735083, syt17, CLEC19A, LOC101733834 -> 5 nucleotidase family, and Synaptotagmin
art1, btn2a2, Znf84-like, kdm3b, ENSXETP00000040375 -> Peptidyl-arginine ADP-ribosylation, and Krueppel associated box
siva1, capn12, sdc1, nek11, ENSXETP00000008267, LOC101732800, tspan36, marchf9, dusp16, tcf19, c6orf136, hs3st6, ptprh, pcdh7, slc7a2.2-2, iffo1, tbc1d9, tmem252, msx2, HMX2, spen, nova2, adora3, vwf, frmd7, phospho2-2 -> Mostly uncharacterized, incl. Vitelline membrane outer layer protein I (VOMI) , and Alpha-tubulin acetylation
siva1, nek11, ENSXETP00000008267, LOC101732800, tspan36, marchf9, hs3st6, ptprh, pcdh7, slc7a2.2-2, iffo1, tmem252, msx2, spen, nova2, adora3, vwf, frmd7, phospho2-2 -> Mixed, incl. Vitelline membrane outer layer protein I (VOMI) , and Cationic amino acid transporter, C-terminal
siva1, tspan36, ptprh, pcdh7, msx2, spen, frmd7, phospho2-2 -> Mixed, incl. SPOC domain, and Virus receptor activity
bbs10, vbp1, emc2-2, ENSXETP00000007785, cct2, cct3, cct6a, pfdn4, mkks, cct7, pdcl3, pfdn5, pfdn2, cct5, siglec8, cct8, fam161a, TCP1, cct4, pfdn6 -> TCP-1/cpn60 chaperonin family, and Prefoldin complex
nek11, marchf9, hs3st6, slc7a2.2-2, iffo1 -> Mixed, incl. Cationic amino acid transporter, C-terminal, and Chromosome attachment to the nuclear envelope
